MapMan bin: Coenzyme metabolism > tetrapyrrol biosynthesis > heme biosynthesis and modification > ferrochelatase
Species: Physcomitrium patens
Database: MapMan bin assignment (PLAZA 5.0)
Identifier: 7.12.5.1
Parent bin: Coenzyme metabolism > tetrapyrrol biosynthesis > heme biosynthesis and modification

Genes assigned to this bin (4):
LOC112282151, LOC112294651, Pp3c11_6350, Pp3c1_7090
